Pyruvate metabolism in Corynebacterium atypicum R2070
Subsystem of EMBL GEMs Corynebacterium atypicum R2070, a genome-scale metabolic model of Corynebacterium atypicum R2070. It holds 8 reactions and 7 genes.
The model file names no subsystems; reactions are grouped by the subsystem or pathway that their identifiers have in BiGG, VMH, KEGG or MetaCyc, so a group may be only a fragment of its pathway.

reaction | equation | compartment | EC | gene rule | PMID
ACKr: Acetate kinase | Acetate + ATP ⇌ Acetyl phosphate + ADP | cytosol | 2.7.2.15 | WP_038606783.1 or WP_038606795.1 | -
PTAr: Phosphotransacetylase | Acetyl-CoA + Phosphate ⇌ Acetyl phosphate + CoA | cytosol | 2.3.1.8 | WP_038606785.1 | -
ALR3: Aldose reductase (acetol) | Acetol + H+ + NADPH → (S)-Propane-1,2-diol + NADP+ | cytosol | - | - | -
DMALRED: (S)-Malate:(acceptor) oxidoreductase | FAD + L-Malate → FADH2 + Oxaloacetate | cytosol | 1.1.5.4 | WP_038605084.1 | -
OAADCS: Oxaloacetate decarboxylase sodium pump | H+ [cytosol] + 2 Sodium [cytosol] + Oxaloacetate [cytosol] → CO2 [cytosol] + Pyruvate [cytosol] + 2 Sodium [periplasm] | several | - | - | -
PFL: Pyruvate formate lyase | CoA + Pyruvate → Acetyl-CoA + Formate | cytosol | 2.3.1.54 | WP_038605515.1 or (WP_038605515.1 and WP_038605524.1) | -
SUCOAACTr: Succinyl-CoA:acetate CoA transferase | Acetate + Succinyl-CoA ⇌ Acetyl-CoA + Succinate | cytosol | 2.8.3.18 | WP_038608481.1 | -
POX2: Pyruvate Oxidase (2) | H+ + H2O + 1.5 O2 + Phosphate + Pyruvate → Acetyl phosphate + CO2 + 2 Hydrogen peroxide | cytosol | - | - | -